Organism: Clostridium chromiireducens. Proteins placed by automatic annotation (unreviewed entries).

Sub-pathway: 7,8-diaminononanoate from 8-amino-7-oxononanoate (SAM route)
Step 1 of 1: adenosylmethionine--8-amino-7-oxononanoate transaminase (EC 2.6.1.62). Genes: bioA (CLCHR_05980, A0A1V4J0S8)
  (8S)-8-amino-7-oxononanoate + S-adenosyl-L-methionine = S-adenosyl-4-methylsulfanyl-2-oxobutanoate + (7R,8S)-7,8-diammoniononanoate [RHEA:16861]

Sub-pathway: biotin from 7,8-diaminononanoate
Step 1 of 2: dethiobiotin synthase (EC 6.3.3.3). Genes: bioD1 (CLCHR_05990, A0A1V4J0R7)
  (7R,8S)-7,8-diammoniononanoate + CO2 + ATP = (4R,5S)-dethiobiotin + ADP + phosphate + 3 H(+) [RHEA:15805]
  (7R,8S)-8-amino-7-(carboxyamino)nonanoate + ATP = (4R,5S)-dethiobiotin + ADP + phosphate + H(+) [RHEA:63684]
Step 2 of 2: biotin synthase (EC 2.8.1.6). Genes: bioB_2 (CLCHR_16370, A0A1V4IV52)
  (4R,5S)-dethiobiotin + (sulfur carrier)-SH + 2 reduced [2Fe-2S]-[ferredoxin] + 2 S-adenosyl-L-methionine = (sulfur carrier)-H + biotin + 2 5'-deoxyadenosine + 2 L-methionine + 2 oxidized [2Fe-2S]-[ferredoxin] [RHEA:22060]

Pathway: biotin biosynthesis (cofactor biosynthesis) in Clostridium chromiireducens.
